Organism: Arabidopsis thaliana
Source: PlantRegMap
Method: promoter motif matches that lie in conserved elements or pass the FunTFBS conservation filter

Targets with a functional binding site (FunTFBS) (534):
AT5G60430, ERL2, LON2, KRP2, AT1G15530, AT1G18560, AT3G01820, AT5G63300, AT3G13700, SOX, ATK4, AT2G01060, AT5G64670, ATL43, DEAR2, AT2G17850, ftsh10, GCL2, AT1G23410, NFXL2, AT1G18680, AT1G12050, AT5G63000, AT5G23535, AT5G65615,
AT1G16740, nad4L, LCL1, NF-YC4, AT3G62810, AT3G62120, STP9, HSL1, HIT3, AT2G21195, IAA13, AT5G65170, AT1G16430, AT5G25420, AT1G58983, AT3G56340, AT3G06150, AT3G06480, AT2G16760, AT5G64680, AT2G26810, AT5G16220, AT5G51130, AT5G01460, AT5G47180,
AT4G25550, AT3G17740, AT3G59068, AT1G62181, AP1, AT2G40020, RLP55, AT1G14345, AT1G62970, PGP10, AT4G29415, AT5G18180, AT1G02890, SAUR21, AT2G01710, AT3G52800, SAR1, KEA4, HAC5, CYP89A7, BT2, AT1G75340, AT4G37380, AT1G66110, AT1G69300,
EULS3, AT5G11490, AT5G20700, AT2G37585, AT2G43800, NF-YC11, AT3G06530, AT1G11010, AT3G22121, AT4G30990, AT3G50180, AT2G37240, AT2G04540, AT2G20280, AT1G27570, EMB93, AT3G54000, ECR1, AT3G08750, MED22B, CP12-3, AT2G30560, ARO1, TEX1, AT5G61412,
AT2G23118, SAD2, AT2G45320, AGO6, AT5G48835, AT5G27860, AT5G67630, AT5G63290, AT4G28020, FZF, AT4G17920, AT2G25200, CPSF73-II, GONST2, AT3G26700, GH9B18, ACP3, AAT, AT4G22000, AT1G34360, AT4G35730, AT5G47435, AT2G12190, AT3G10680, HAP6,
AT4G25680, AT1G53760, FIP2, AT4G33905, RAD23A, AT4G31150, APG10, mtACP2, TTN5, CalS7, FUC1, AT5G27390, AT2G42270, PUB18, NAP7, IDH-V, AT4G13720, PHT2;1, emb2737, AT1G75810, AT5G65445, AT1G14310, AT1G77480, AT2G20060, AT3G50800,
FBL17, AT1G01930, AT3G11450, AGL30, AT3G11150, CKB2, SD3, AT2G03130, AT1G58684, AT4G23820, EX1, AT1G26160, AT5G61170, AT1G32420, AT1G26750, AT2G13422, ATMG00940, AT5G65260, AT5G60730, PRA1.F4, HCF153, TIM13, AT3G01920, KDTA, THO5,
AT5G55380, PLS, AT3G04350, AT4G14145, AT5G49400, SEC8, AT5G65540, AT1G77040, emb2411, AT4G31230, XRN3, AT2G44730, AT4G12240, AT1G16270, AT1G20060, AT5G48830, AT5G44450, COPT3, UCNL, PERK12, AT1G56190, AT2G27750, MLO13, AT3G11460, RPS5A,
AT4G30097, AT1G07025, APR2, AT5G62580, LSM3A, CYP81D4, AT1G72090, AT5G58530, AT2G33420, RRG, AT1G62333, AT4G26490, AT4G04940, AT5G63390, AT3G52860, AT1G11020, AT2G28480, AT1G20065, AT4G28800, AT5G40500, UNE11, AT1G65550, AT1G05136, PERK7, CYCP4;1,
AT5G08139, emb1967, AT1G48390, PABN1, AT1G21160, BRM, GPAT6, RIBA3, MAPKKK7, CYP89A5, AT2G21680, AT1G33415, AT1G56180, POLD2, AT1G59359, AT4G26480, ASA1, AT3G03100, PDF2, AT5G05670, AT5G14530, PPa3, AT4G18905, AT3G43590, AT3G13277,
AT1G60080, AT1G21200, AT1G23700, ENO1, AT4G21300, AT1G25240, AT4G33985, AT1G25360, HAM2, AT3G03010, MAB1, AT3G27865, AT3G11810, AT3G22180, AT2G43370, SK21, AT4G16710, PUB23, MAML-4, AT2G07746, emb2734, AT3G14060, ABCG8, NAC015, CER7,
AT2G44255, AT1G25180, AT1G14970, SWI3C, AT4G24840, LBD19, AT1G14300, AT5G16090, AT1G04778, scpl50, AT2G18400, AT1G15825, AT5G06120, AT2G47660, IMS1, LSMT-L, COP1, RAPTOR1, AT3G45880, AT1G06840, AT5G44574, AT5G54860, AT3G16990, AT5G22794, AT1G65020,
MEF19, IPP2, AT5G18320, ACLA-3, AT3G21351, AT2G27505, AT5G11480, AT1G03070, RAN-1, AT3G24860, AT3G51980, RBP47B, AT1G16650, AT2G46160, AT5G56140, AT2G35460, PRP39-2, AT1G47900, AT3G44400, RPI2, RKF2, AT4G34310, AT5G59945, AT1G24822, AT5G46390,
AT5G05210, BGLU46, AT5G43870, AT2G29770, AT5G66230, LHCA4, AT5G59060, CR4, AT5G22340, PNM1, MYBR1, AT3G57570, AT4G25210, ABCI17, AT4G08460, AT5G48240, AN, MTM1, AT2G34585, NAGK, AT4G00895, AT5G18255, MYB120, RPL24, AT4G29480,
AT5G07890, AT1G21610, NOXY38, AT2G31140, UP6, AT3G23620, SKIP5, SUC2, POP4, ELF7, GH9B1, RPL3P, AT1G71140, AT1G64618, AT1G15830, AT1G70630, AT5G07760, BAG6, AT4G29490, AT5G53850, AT1G52510, AT1G29320, AT5G59740, ABCB7, DRB4,
AT3G43340, AT3G10030, AT3G53890, RIN1, UBP17, AT1G18773, CAF2, AT5G07650, AT3G15260, AT5G63010, AT4G29120, AT3G50825, AT3G03020, CLE16, G6PD4, AT1G29240, WIN1, AT1G20290, AT2G35658, AT2G38660, AT2G39530, AT1G51370, MLO9, WRKY65, AT2G17972,
AT4G23840, AT4G29410, AT4G04614, AT2G27660, CPB, AT1G71780, AT4G18230, AT4G34090, AT2G44200, UMAMIT43-psi, AT5G14050, AT5G06210, RRP41L, AT1G21528, AT2G44198, AT3G05250, NRPB5, AT5G38720, AT5G45740, PLP5, AT2G21690, AT1G80865, AT5G60590, AT5G67170, VPS15,
AT5G01175, AT5G24170, AT5G38730, AT3G04830, AT1G04720, AT4G00893, AT3G24518, HEN2, AT2G18410, AT1G30910, ABR1, UKL3, AT5G67200, AT3G22470, AT5G50360, FLD, PDIL5-1, AT4G18440, VIK, rps19, AT4G00030, BSK10, AT2G46230, AT3G55780, AT2G20330,
AT5G10650, AT4G28890, AT1G03810, AT2G19410, MYB77, BBM, NPX1, AT3G29305, FACE2, AT3G05570, AT1G08845, ADNT1, PUB49, NTRA, BB, MOS7, AT5G05200, AT1G01940, AT3G29310, AT2G36240, MAPKKK5, FEZ, OPT3, SS4, AT4G18150,
Hrd1A, RPS28, ELO3, AT5G07900, AT3G50140, PRORP2, PIRL2, CCD7, AT5G46030, AT5G59070, RPS10B, AT5G05550, AT2G32090, AT3G03230, ABCG31, AT5G19025, PDE247, RPB5E, AT3G04820, RABA4C, AT1G69070, AT1G14990, AT1G73230, BAM7, AT3G49100,
AT4G20840, AT4G15830, AT5G46160, AT2G38330, OTP43, CER9, AT1G56350, PMD2, AT2G28090, AT5G28660, AT5G66220, AT1G30800, AT1G73940, PIE1, PERK14, AT5G60963, AT1G73885, AT1G24851, AT5G67220, AT2G21700, AT2G35220, XXT4, AT3G25210, AT4G01400, AT1G34020,
AT5G53110, AT3G62500, AT1G43245, BIO2, AT2G34290, AT2G31920, AT1G20480, EBS5, AT3G05350

Targets with a motif in a conserved element (1424):
3BETAHSD/D1, 4CL1, AARE, ABA1, ABCB12, ABCB29, ABCB3, ABCD2, ABCG4, ABCI19, ABCI20, ABO5, ABO6, ACBP6, ACC1, ADR1-L2, AFH1, AGL44, AGO3, AGO5, AGP15, AGP16, AGP18, AIRP2, AKR2,
ALDH2C4, ALDH5F1, ALDH7B4, ALG3, AMK2, AMP1, AMT1;2, AOR, APC7, APG1, APO4, APS4, AQI, ARA4, ARO4, ASA2, ASHR2, ASN3, ASP5, AT-HF, AT-HSFA5, AT-HSFA7B, AT1G01760, AT1G01890, AT1G01910,
AT1G01920, AT1G02160, AT1G02710, AT1G02740, AT1G02750, AT1G02816, AT1G02960, AT1G03150, AT1G03250, AT1G03650, AT1G03760, AT1G03940, AT1G04230, AT1G04840, AT1G04930, AT1G04945, AT1G05720, AT1G05840, AT1G06200, AT1G06210, AT1G06470, AT1G07119, AT1G07310, AT1G07615, AT1G08280,
AT1G08390, AT1G08710, AT1G08950, AT1G09110, AT1G09870, AT1G10310, AT1G10330, AT1G10650, AT1G10720, AT1G10800, AT1G10810, AT1G11125, AT1G11300, AT1G11510, AT1G11640, AT1G11740, AT1G12030, AT1G12130, AT1G12244, AT1G12510, AT1G12790, AT1G13040, AT1G13490, AT1G13610, AT1G14060,
AT1G14190, AT1G14640, AT1G14810, AT1G15140, AT1G15150, AT1G15470, AT1G15480, AT1G15900, AT1G15930, AT1G16025, AT1G16790, AT1G17330, AT1G18265, AT1G18280, AT1G18810, AT1G18940, AT1G19740, AT1G19980, AT1G20580, AT1G20691, AT1G21327, AT1G21350, AT1G21680, AT1G21770, AT1G22320,
AT1G22730, AT1G22860, AT1G23280, AT1G23750, AT1G24040, AT1G24050, AT1G24350, AT1G24360, AT1G26170, AT1G26180, AT1G26660, AT1G27750, AT1G28160, AT1G28540, AT1G28815, AT1G29030, AT1G30890, AT1G31410, AT1G31835, AT1G32610, AT1G32620, AT1G32630, AT1G33250, AT1G33290, AT1G33330,
AT1G33350, AT1G33360, AT1G35830, AT1G44780, AT1G44920, AT1G44960, AT1G48360, AT1G48430, AT1G48450, AT1G48460, AT1G48550, AT1G48560, AT1G48950, AT1G49050, AT1G49170, AT1G49650, AT1G50390, AT1G50400, AT1G50410, AT1G50510, AT1G51550, AT1G51580, AT1G52220, AT1G52630, AT1G52750,
AT1G52930, AT1G53325, AT1G53330, AT1G54110, AT1G54310, AT1G55265, AT1G55930, AT1G57850, AT1G59850, AT1G61415, AT1G61770, AT1G62590, AT1G62790, AT1G62978, AT1G63110, AT1G63300, AT1G63550, AT1G63810, AT1G63850, AT1G63980, AT1G64107, AT1G64500, AT1G64510, AT1G65030, AT1G65230,
AT1G66510, AT1G67792, AT1G68568, AT1G69210, AT1G69350, AT1G69587, AT1G70150, AT1G70590, AT1G71020, AT1G71210, AT1G71350, AT1G71850, AT1G71900, AT1G72020, AT1G72030, AT1G72530, AT1G73470, AT1G73700, AT1G73750, AT1G74060, AT1G74270, AT1G74456, AT1G74630, AT1G74770, AT1G75000,
AT1G75280, AT1G75335, AT1G75620, AT1G76020, AT1G76590, AT1G77170, AT1G77620, AT1G77940, AT1G78250, AT1G78790, AT1G78990, AT1G79290, AT1G79915, AT1G80550, AT1G80720, AT1G80750, AT2G01020, AT2G01021, AT2G01070, AT2G01220, AT2G01300, AT2G01480, AT2G02400, AT2G02900, AT2G03320,
AT2G03470, AT2G03660, AT2G03667, AT2G04090, AT2G04230, AT2G04790, AT2G04845, AT2G04850, AT2G05910, AT2G06960, AT2G07765, AT2G07785, AT2G10550, AT2G13550, AT2G14255, AT2G14830, AT2G16668, AT2G17020, AT2G17030, AT2G17860, AT2G17975, AT2G18090, AT2G18780, AT2G19630, AT2G20920,
AT2G20970, AT2G21220, AT2G21290, AT2G21350, AT2G21360, AT2G21380, AT2G21720, AT2G21760, AT2G21780, AT2G22088, AT2G22320, AT2G22530, AT2G23070, AT2G23321, AT2G23390, AT2G24030, AT2G24320, AT2G24370, AT2G24380, AT2G24390, AT2G24560, AT2G24960, AT2G25320, AT2G25330, AT2G25520,
AT2G25640, AT2G25740, AT2G26450, AT2G26790, AT2G27330, AT2G27340, AT2G27480, AT2G28600, AT2G28790, AT2G28920, AT2G29820, AT2G30362, AT2G30760, AT2G31018, AT2G31600, AT2G31610, AT2G31725, AT2G32130, AT2G32560, AT2G33140, AT2G33180, AT2G33847, AT2G34970, AT2G35040, AT2G35050,
AT2G35200, AT2G35733, AT2G35738, AT2G35850, AT2G35859, AT2G35945, AT2G36030, AT2G36053, AT2G36200, AT2G36300, AT2G36430, AT2G36815, AT2G37035, AT2G37310, AT2G37320, AT2G37362, AT2G37510, AT2G37580, AT2G38152, AT2G38430, AT2G38830, AT2G39020, AT2G39518, AT2G39520, AT2G39805,
AT2G40010, AT2G40660, AT2G40760, AT2G40990, AT2G41225, AT2G41760, AT2G42990, AT2G43140, AT2G43235, AT2G43480, AT2G43720, AT2G43870, AT2G43871, AT2G44040, AT2G44420, AT2G44500, AT2G44735, AT2G44970, AT2G45360, AT2G45530, AT2G45620, AT2G45860, AT2G46630, AT2G46900, AT2G47020,
AT2G47310, AT2G47360, AT2G47530, AT2G48080, AT2G48100, AT3G01060, AT3G01085, AT3G01620, AT3G01705, AT3G01790, AT3G01800, AT3G01940, AT3G02420, AT3G02555, AT3G02560, AT3G02650, AT3G02760, AT3G03150, AT3G03160, AT3G03305, AT3G03610, AT3G04160, AT3G04490, AT3G04780, AT3G04890,
AT3G05130, AT3G05260, AT3G05300, AT3G06180, AT3G06270, AT3G06320, AT3G06520, AT3G06962, AT3G07030, AT3G07055, AT3G07215, AT3G07300, AT3G07530, AT3G07760, AT3G08600, AT3G08840, AT3G08960, AT3G09280, AT3G09360, AT3G09410, AT3G09430, AT3G09500, AT3G09580, AT3G09630, AT3G09680,
AT3G09720, AT3G09730, AT3G09860, AT3G10113, AT3G10860, AT3G11100, AT3G11490, AT3G11640, AT3G11800, AT3G11960, AT3G12260, AT3G12930, AT3G13223, AT3G14880, AT3G14920, AT3G15110, AT3G15111, AT3G15250, AT3G15251, AT3G15280, AT3G15290, AT3G15830, AT3G16010, AT3G16740, AT3G17620,
AT3G17626, AT3G17770, AT3G18295, AT3G18430, AT3G18870, AT3G19360, AT3G19460, AT3G19940, AT3G20200, AT3G22070, AT3G22100, AT3G22410, AT3G22980, AT3G23090, AT3G23660, AT3G24040, AT3G24180, AT3G24332, AT3G25190, AT3G25716, AT3G26130, AT3G26360, AT3G26580, AT3G26630, AT3G26890,
AT3G27090, AT3G27240, AT3G28420, AT3G28695, AT3G28720, AT3G29300, AT3G29330, AT3G30380, AT3G41979, AT3G42660, AT3G43410, AT3G44010, AT3G44190, AT3G44370, AT3G45040, AT3G45050, AT3G45400, AT3G45770, AT3G45820, AT3G45830, AT3G46450, AT3G46750, AT3G47010, AT3G47020, AT3G47610,
AT3G47836, AT3G47840, AT3G48208, AT3G48298, AT3G48460, AT3G48490, AT3G48660, AT3G49645, AT3G49910, AT3G49930, AT3G50130, AT3G50230, AT3G50370, AT3G50540, AT3G50651, AT3G50790, AT3G51190, AT3G51320, AT3G51325, AT3G52060, AT3G52070, AT3G52460, AT3G52630, AT3G52960, AT3G53010,
AT3G53235, AT3G53860, AT3G53870, AT3G54250, AT3G54804, AT3G54930, AT3G55160, AT3G55410, AT3G56020, AT3G56120, AT3G56770, AT3G56830, AT3G57157, AT3G57630, AT3G57980, AT3G58110, AT3G58140, AT3G58530, AT3G58640, AT3G59980, AT3G60150, AT3G60480, AT3G61010, AT3G61160, AT3G61420,
AT3G61715, AT3G61800, AT3G61810, AT3G61825, AT3G62422, AT3G62620, AT3G63003, AT3G63390, AT3G63400, AT3G63480, AT3G63540, AT4G00130, AT4G00305, AT4G00342, AT4G00585, AT4G00590, AT4G01040, AT4G01290, AT4G01865, AT4G01870, AT4G01897, AT4G01995, AT4G02720, AT4G02725, AT4G02820,
AT4G02860, AT4G04790, AT4G05170, AT4G06534, AT4G06599, AT4G07950, AT4G08580, AT4G10740, AT4G10750, AT4G10800, AT4G10815, AT4G11300, AT4G11985, AT4G12230, AT4G14190, AT4G14805, AT4G14920, AT4G15010, AT4G15020, AT4G15520, AT4G15810, AT4G15820, AT4G16215, AT4G16510, AT4G17085,
AT4G17360, AT4G17760, AT4G18400, AT4G18460, AT4G18465, AT4G18940, AT4G19095, AT4G19150, AT4G19190, AT4G19220, AT4G20300, AT4G20790, AT4G21065, AT4G21720, AT4G21926, AT4G22580, AT4G23680, AT4G23930, AT4G23960, AT4G24025, AT4G24030, AT4G24070, AT4G24610, AT4G24860, AT4G24880,
AT4G25070, AT4G25300, AT4G25410, AT4G25635, AT4G26055, AT4G26225, AT4G26230, AT4G26400, AT4G26540, AT4G26542, AT4G26555, AT4G27090, AT4G27100, AT4G27510, AT4G27852, AT4G28005, AT4G28010, AT4G28060, AT4G28430, AT4G29050, AT4G29870, AT4G30010, AT4G30100, AT4G30680, AT4G30845,
AT4G31020, AT4G31430, AT4G31520, AT4G31530, AT4G31695, AT4G31980, AT4G32510, AT4G32785, AT4G32900, AT4G32960, AT4G33355, AT4G33760, AT4G34840, AT4G35270, AT4G35655, AT4G35985, AT4G36050, AT4G36370, AT4G36550, AT4G36580, AT4G36600, AT4G36660, AT4G36808, AT4G37520, AT4G37530,
AT4G37608, AT4G37920, AT4G38010, AT4G38020, AT4G38050, AT4G38120, AT4G38150, AT4G38200, AT4G38495, AT4G38932, AT4G39150, AT4G39345, AT4G39404, AT4G39745, AT4G39838, AT4G39925, AT4G39986, AT4G40050, AT5G01710, AT5G01712, AT5G01780, AT5G01940, AT5G02220, AT5G02280, AT5G02570,
AT5G02730, AT5G02815, AT5G02830, AT5G02870, AT5G03700, AT5G03880, AT5G04480, AT5G04810, AT5G05250, AT5G05330, AT5G05370, AT5G05450, AT5G05510, AT5G05600, AT5G05910, AT5G05965, AT5G05985, AT5G06130, AT5G06360, AT5G06560, AT5G06580, AT5G07135, AT5G07140, AT5G07950, AT5G07960,
AT5G08090, AT5G08110, AT5G08360, AT5G08500, AT5G08540, AT5G08670, AT5G08690, AT5G09975, AT5G10130, AT5G10560, AT5G10660, AT5G10695, AT5G10700, AT5G10710, AT5G11280, AT5G11330, AT5G11340, AT5G11350, AT5G11460, AT5G11840, AT5G11960, AT5G12100, AT5G12850, AT5G13620, AT5G13720,
AT5G13760, AT5G13780, AT5G13830, AT5G14080, AT5G14140, AT5G14680, AT5G14850, AT5G14860, AT5G15190, AT5G15300, AT5G15400, AT5G15870, AT5G15880, AT5G16235, AT5G16420, AT5G16860, AT5G17040, AT5G17360, AT5G17370, AT5G18200, AT5G18540, AT5G18661, AT5G18700, AT5G18710, AT5G18910,
AT5G19300, AT5G19570, AT5G19680, AT5G19900, AT5G19960, AT5G20181, AT5G20600, AT5G20736, AT5G21020, AT5G21378, AT5G22390, AT5G23130, AT5G24450, AT5G24500, AT5G24640, AT5G24750, AT5G24980, AT5G25070, AT5G25080, AT5G25270, AT5G25754, AT5G26600, AT5G26890, AT5G27970, AT5G27990,
AT5G28750, AT5G29560, AT5G33280, AT5G35100, AT5G35660, AT5G37340, AT5G37350, AT5G37930, AT5G38212, AT5G38220, AT5G38840, AT5G39535, AT5G41400, AT5G41401, AT5G41640, AT5G41650, AT5G42092, AT5G42110, AT5G42120, AT5G42655, AT5G42770, AT5G42940, AT5G42950, AT5G43540, AT5G43590,
AT5G44230, AT5G44320, AT5G44330, AT5G45020, AT5G45580, AT5G46430, AT5G46910, AT5G47090, AT5G47360, AT5G47690, AT5G48790, AT5G49110, AT5G49530, AT5G49560, AT5G49665, AT5G49700, AT5G49840, AT5G50230, AT5G50350, AT5G50460, AT5G50660, AT5G50890, AT5G51110, AT5G51140, AT5G51150,
AT5G51510, AT5G51540, AT5G51770, AT5G51900, AT5G52370, AT5G52960, AT5G53070, AT5G53340, AT5G54890, AT5G55110, AT5G55210, AT5G55220, AT5G55505, AT5G55580, AT5G55600, AT5G55670, AT5G57150, AT5G57300, AT5G57310, AT5G58030, AT5G58410, AT5G58450, AT5G58480, AT5G58490, AT5G58610,
AT5G58980, AT5G58990, AT5G59020, AT5G60460, AT5G60610, AT5G60700, AT5G61350, AT5G61490, AT5G61620, AT5G61865, AT5G62060, AT5G62840, AT5G62900, AT5G63020, AT5G63070, AT5G63480, AT5G63550, AT5G64490, AT5G64730, AT5G64735, AT5G65207, AT5G65220, AT5G65305, AT5G65400, AT5G65440,
AT5G65490, AT5G65495, AT5G65950, AT5G66520, AT5G66840, AT5G66860, AT5G66960, AT5G67010, AT5G67411, ATCG00960, ATCG00970, ATCG01160, ATCG01170, ATG10, ATG12A, ATMAP65-6, ATMG00140, ATMG00390, ATMG00640, ATMG00950, ATMG01275, ATMG01370, ATMG01380, ATOEP16-2, ATOEP16-4,
atpE, ATPXG2, ATRAD17, ATRER1C1, ATS1, ATSLY1, AtSPO22, ATSTE24, ATSUV3, ATTRX4, AUG5, AUG6, B160, BAS1, BEE2, BEH4, BEN1, BETA-OHASE 1, bHLH11, BIG, BIOF, BLOS2, BMY2, BPC5, BRCA2B,
BSK11, BSK9, BTI1, BZIP53, CAB3, CAND1, CAT5, CAT9, CBL, CBL3, CBR, ccmFN1, CCR3, CCS, CESA1, CESA2, CEV1, CFIM-25, CFM2, CGL1, CH1, CIB22, CIPK18, CKA3, CLPC1,
CLPR1, CLPX, CLUB, CML37, CNGC16, CNGC18, COPT2, COQ3, COS1, cpHsc70-2, CPK16, CPK5, CPR5, cPT9, CRF1, CRK24, CRR22, CRR3, CRY3, CSD2, CSLG1, CSR1, CUL1, CXIP1, CYCD5;1,
CYCP1;1, CYP86A1, DAA1, DBP1, DECOY, DEG2, DGD1, DI21, DIC3, DIR6, DiT1, DJ1D, DPMS1, DRT102, DTA4, E1 ALPHA, E2F1, EBS1, EC1.3, EC1.4, EC1.5, ECP63, EDA12, EDA6, EDA9,
EGY1, EIF4B1, ELF4, EMB1303, emb1473, EMB1687, emb1974, EMB2219, EMB2261, emb2726, emb2731, EMB2752, EMB2757, EMB2762, EMB3129, EMB3142, EMB3143, EME1A, ENA, ENODL7, ENODL8, ERF14, ERF38, ERO2, ESP1,
ET2, ETL1, ETR1, EXL6, EXO70B2, EXO70H6, EYE, FAP1, FASS, FBS4, FC1, FEI1, Fes1C, FHIT, FHY1, FIO1, FLA20, FMO GS-OX5, FOLB1, FSD3, FTRA2, FtsHi1, GAMMA CA3, GATL2, GAUT3,
GAUT4, GEK1, GI, GIP1, GLB1, GLCAK, GPCR, GSL11, GSL8, GSR 1, GT18, GUN4, GXM2, HA2, HAG1, HB-8, HB20, HB26, HCEF1, HIT1, HKL3, HMA3, HMGB2, HOS1, HP6,
HSBP, HSF1, HSFA3, HSI2, HSP60-2, HTB2, HTB4, HUB2, HVA22B, HVA22H, HVA22K, IAA12, IAA8, ICME-LIKE2, IDA, IDD5, ILP1, IMD2, IMPA-7, iPGAM1, IQD6, IRE, IRX9-L, ISPF, ITPK4,
JASON, KAK, LACS6, LARP6c, LAX3, LCD, LCV1, LEJ1, LEW3, LFR, LFY, LGT9, LHB1B1, LHB1B2, LOH1, LPA1, LPPbeta, LpxC1, LpxC4, LTO1, LTPG1, LWD2, MAKR1, MAP65-1, MBAC1,
MEE16, MEE69, MEF29, MEF9, MES13, MES17, MES9, MGT4, MGT5, MGT7, MHK, MIR162b, MIR165a, MIR414, MIR848, MKK7, MLH1, MLO15, MMH-1, MORF6, MPK9, MRH2, MRL1, MRPL11, MS3,
MS5, MSH3, MSH4, MSL4, MSR2, MSRA5, MYB11, MYB119, MYB122, MYB3R-4, MYB42, MYB5, MYB87, MYC3, NAC019, NAC070, NDB3, NDL1, NDP1, NDPK2, NEF1, NET3A, NF-YB10, NF-YB11, NF-YB6,
NF-YC1, NFD1, NHL22, NHX3, NIT4, NOL, NOXY2, NRAMP6, NRPB2, NSN1, NTRC, NUDX25, OCP3, OCT3, OGG1, OLEO1, ORC3, ORC5, ORP1A, OSB4, OSM34, OTC, OVA9, OXA1, P5CS1,
PA200, PAA1, PAB2, PAL1, PAO1, PAP15, PAR1, PAR2, PAS2, PBC1, PCB2, PDCB5, pde191, PDE320, PDE331, PDE338, PEP, PERK15, PEX13, PFD6, PFK2, PFL, PGK1, PGPS2, PGSIP6,
PHB4, PHOS32, PHR1, PHT4;5, PI-4KBETA1, PIL2, PIMT2, PLA2-GAMMA, PLAT3, PLP8, PME44, PnsL2, PnsL4, POR C, PP2-A1, PP7, PPa4, PPT1, PRA1.A2, PRA1.B3, PRA7, PREP2, PRL1, PRMT3, PRP39,
PRR9, PSAH-1, PSAH2, PSAO, PSK6, PSKR2, PSY1, PTAC6, PTP1, PUB17, PUB22, PUB39, PUP16, PUX5, PYM, QUA1, RABA1g, RABA2b, RABA4a, RABC2A, RAD23C, RAD54, RALF23, RANGAP1, RAP2.7,
RAP2.9, RBCS2B, RBP45A, RBP47A, RGF1, RHL2, RHL41, RIN4, RIPK, RLK902, RLP48, RLP51, RMA3, RMI1, ROS3, RPL27AB, RPS14, RPS2, RPT5B, RRP4, RS2Z32, RS31a, RTFL1, RUS1, RUS6,
RVE8, RWA3, SAUL1, SC35, SCAR2, SCI1, SDH2-3, SDHAF2, SEC15B, SECE1, SEN1, SETH3, SHI, SHOT1, SIGC, SIP2, SK2, SK20, SLP3, SNM1, SNRK2.5, SOS5, SP1L5, SRFR1, SRO1,
SS1, STIPL1, STV1, STY1, SULA, SUVH3, SVR1, SWC2, SYP121, TAF12, TAF15, TAP38, TBL27, TCP9, TERT, TFIIS, THM1, Tic20-I, TIC21, Tic22-III, TIM17-1, TIM23-1, TLP11, TO2, TOC1,
TOC64-V, TOC75-III, TOM22-V, TOM2B, TPI, TPPJ, TPR16, TPR3, TRIP-1, TRM10, TSK, TT8, Tudor1, ty2, U11/U12-31K, UBP7, UCH1, UCP3, UGP2, UGT71B1, UGT74E2, UKL2, ULT1, UMAMIT42, UNE2,
UPL1, URED, VAB1, VAD1, VAMP712, VFB1, VHP2;2, VIP3, VPS20.1, VRN5, WAG1, WDR55, WHY3, WOX11, WOX7, WRKY11, WRKY15, WRKY17, WRKY25, WTF1, XRCC2, XTH26, Y14, YAO

Regulon: ERF7 targets
Transcription factor gene: AT3G20310
Family: ERF
Product: ethylene response factor 7
